Organism: Photorhabdus asymbiotica subsp. asymbiotica ATCC 43949. Proteins placed by automatic annotation (unreviewed entries).

Sub-pathway: UDP-N-acetyl-alpha-D-glucosamine from N-acetyl-alpha-D-glucosamine 1-phosphate
Step 1 of 1: UDP-N-acetylglucosamine diphosphorylase (EC 2.7.7.23); glucosamine-1-phosphate N-acetyltransferase (EC 2.3.1.157). Genes: glmU (PAU_00034, C7BU14)
  N-acetyl-alpha-D-glucosamine 1-phosphate + UTP + H(+) = UDP-N-acetyl-alpha-D-glucosamine + diphosphate [RHEA:13509]
  alpha-D-glucosamine 1-phosphate + acetyl-CoA = N-acetyl-alpha-D-glucosamine 1-phosphate + CoA + H(+) [RHEA:13725]

Pathway: UDP-N-acetyl-alpha-D-glucosamine biosynthesis (nucleotide-sugar biosynthesis) in Photorhabdus asymbiotica subsp. asymbiotica ATCC 43949.
